One subsystem of Oscillatoria_sp__PCC_6506__Oscillatoria_sp__PCC_9029_net_KBase_model (jackmeersman/ComputationalBiologyResearch), a genome-scale metabolic model of Kamptonema sp. PCC 6506: 41 reactions and 89 genes.
The model file names no subsystems; reactions are grouped by the subsystem or pathway that their identifiers have in BiGG, VMH, KEGG or MetaCyc, so a group may be only a fragment of its pathway.

1. ATP phosphohydrolase (protein-secreting), EC 3.6.1.15, 3.6.1.3, 3.6.1.5
   H2O + ATP → ADP + Phosphate + H+  (cytosol_0)
   Genes: kb|g.595.peg.868

2. ATP:adenylylsulfate 3'-phosphotransferase, EC 2.7.1.25
   ATP + APS ⇌ ADP + 3-phosphoadenylylsulfate + H+  (cytosol_0)
   Genes: kb|g.595.peg.4215

3. guanosine 3 5 bisdiphosphate 3 diphosphohydrolase, EC 3.1.7.2
   H2O + Guanosine 3',5'-bis(diphosphate) → PPi + GDP  (cytosol_0)
   Genes: kb|g.595.peg.4909 or kb|g.595.peg.4839

4. ATP:AMP phosphotransferase, EC 2.7.4.3
   ATP + AMP + H+ ⇌ 2 ADP  (cytosol_0)
   Genes: kb|g.595.peg.3650 or kb|g.595.peg.3897

5. 1-(5-Phospho-D-ribosyl)-5-amino-4-imidazolecarboxylate carboxy-lyase, EC 4.1.1.21
   H+ + 5'-Phosphoribosyl-4-carboxy-5-aminoimidazole → CO2 + AIR  (cytosol_0)
   Genes: ((kb|g.595.peg.1338) and (kb|g.595.peg.971)) or ((kb|g.595.peg.971)) or ((kb|g.595.peg.1338))

6. 2 Formamido N1 5 phosphoribosylacetamidine cyclo ligase ADP forming, EC 6.3.3.1
   ATP + 5'-Phosphoribosylformylglycinamidine ⇌ ADP + Phosphate + H+ + AIR  (cytosol_0)
   Genes: ((kb|g.595.peg.5193)) or ((kb|g.595.peg.5193))

7. Adenosine ribohydrolase, EC 3.2.2.1, 3.2.2.7, 3.2.2.8
   H2O + Adenosine ⇌ D-Ribose + Adenine  (cytosol_0)
   Genes: kb|g.595.peg.5400

8. AMP diphosphate phospho D ribosyltransferase, EC 2.4.2.7, 2.4.2.8
   PRPP + Adenine → PPi + AMP + H+  (cytosol_0)
   Genes: kb|g.595.peg.3481

9. 5 phosphoribosylamine diphosphate phospho alpha D ribosyltransferase glutamate amidating, EC 2.4.2.14
   H2O + L-Glutamine + PRPP → PPi + L-Glutamate + H+ + 5-Phosphoribosylamine  (cytosol_0)
   Genes: ((kb|g.595.peg.687)) or ((kb|g.595.peg.5124 or kb|g.595.peg.2401))

10. 5-Phospho-D-ribosylamine:glycine ligase (ADP-forming), EC 6.3.4.13
   ATP + Glycine + 5-Phosphoribosylamine → ADP + Phosphate + H+ + GAR  (cytosol_0)
   Genes: kb|g.595.peg.178

11. 10 Formyltetrahydrofolate 5 phosphoribosylglycinamide formyltransferase, EC 2.1.2.2
   10-Formyltetrahydrofolate + GAR ⇌ H+ + Tetrahydrofolate + N-Formyl-GAR  (cytosol_0)
   Genes: ((kb|g.595.peg.2530)) or ((kb|g.595.peg.2530))

12. 10 Formyltetrahydrofolate 5 phosphoribosyl 5 amino 4 imidazolecarboxamide formyltransferase, EC 2.1.2.3
   10-Formyltetrahydrofolate + AICAR ⇌ Tetrahydrofolate + FAICAR  (cytosol_0)
   Genes: (kb|g.595.peg.1039) and (kb|g.595.peg.1039)

13. IMP 1,2-hydrolase (decyclizing), EC 2.1.2.3, 3.5.4.10
   H2O + IMP ⇌ FAICAR  (cytosol_0)
   Genes: (kb|g.595.peg.1039) and (kb|g.595.peg.1039)

14. 5 Phosphoribosylformylglycinamide L glutamine amido ligase ADP forming, EC 6.3.5.3
   H2O + ATP + L-Glutamine + N-Formyl-GAR → ADP + Phosphate + L-Glutamate + H+ + 5'-Phosphoribosylformylglycinamidine  (cytosol_0)
   Genes: (kb|g.595.peg.766) and (kb|g.595.peg.4024) and (kb|g.595.peg.4060)

15. ATP GDP phosphotransferase, EC 2.7.4.6
   ATP + GDP ⇌ ADP + GTP  (cytosol_0)
   Genes: kb|g.595.peg.6150

16. IMP:L-aspartate ligase (GDP-forming), EC 6.3.4.4
   GTP + L-Aspartate + IMP → Phosphate + GDP + 2 H+ + Adenylosuccinate  (cytosol_0)
   Genes: kb|g.595.peg.6207

17. N6 1 2 dicarboxyethylAMP AMP lyase fumarate forming, EC 4.3.2.2
   Adenylosuccinate ⇌ AMP + Fumarate  (cytosol_0)
   Genes: ((kb|g.595.peg.3904)) or ((kb|g.595.peg.3904))

18. 1 5 Phosphoribosyl 5 amino 4 N succinocarboxamide imidazole AMP lyase, EC 4.3.2.2
   SAICAR ⇌ H+ + Fumarate + AICAR  (cytosol_0)
   Genes: ((kb|g.595.peg.3904)) or ((kb|g.595.peg.3904))

19. ATP:(d)GMP phosphotransferase, EC 2.7.4.12, 2.7.4.8
   ATP + H+ + dGMP ⇌ ADP + dGDP  (cytosol_0)
   Genes: ((kb|g.595.peg.4208)) or ((kb|g.595.peg.4208))

20. ATP dGDP phosphotransferase, EC 2.7.4.6
   ATP + dGDP ⇌ ADP + dGTP  (cytosol_0)
   Genes: kb|g.595.peg.6150

21. GMP diphosphate 5 phospho alpha D ribosyltransferase, EC 2.4.2.22, 2.4.2.7, 2.4.2.8
   PRPP + Guanine → PPi + H+ + GMP  (cytosol_0)
   Genes: kb|g.595.peg.5609

22. ATP GMP phosphotransferase, EC 2.7.4.8
   ATP + H+ + GMP ⇌ ADP + GDP  (cytosol_0)
   Genes: ((kb|g.595.peg.4208)) or ((kb|g.595.peg.4208))

23. 1 5 Phosphoribosyl 5 amino 4 carboxyimidazole L aspartate ligase ADP forming, EC 6.3.2.6
   ATP + L-Aspartate + 5'-Phosphoribosyl-4-carboxy-5-aminoimidazole → ADP + Phosphate + H+ + SAICAR  (cytosol_0)
   Genes: ((kb|g.595.peg.3328)) or ((kb|g.595.peg.5193))

24. ATP IDP phosphotransferase, EC 2.7.4.6
   ATP + IDP ⇌ ADP + ITP  (cytosol_0)
   Genes: kb|g.595.peg.6150

25. ADPribose ribophosphohydrolase, EC 3.6.1.-, 3.6.1.13, 3.6.1.21
   H2O + ADPribose → AMP + 2 H+ + ribose-5-phosphate  (cytosol_0)
   Genes: kb|g.595.peg.4930 or kb|g.595.peg.4407 or kb|g.595.peg.134

26. ATP GTP 3 diphosphotransferase, EC 2.7.6.5
   ATP + GTP ⇌ AMP + 2 H+ + Guanosine 5'-triphosphate,3'-diphosphate  (cytosol_0)
   Genes: ((kb|g.595.peg.4909 or kb|g.595.peg.4839)) or ((kb|g.595.peg.3529))

27. ATP diphosphate lyase cyclizing 3 5 cyclic AMP forming, EC 4.6.1.1
   ATP → PPi + H+ + cAMP  (cytosol_0)
   Genes: ((kb|g.595.peg.188 or kb|g.595.peg.2837 or kb|g.595.peg.924 or kb|g.595.peg.4142 or kb|g.595.peg.1552 or kb|g.595.peg.2742 or kb|g.595.peg.1457 or kb|g.595.peg.1255 or kb|g.595.peg.2911 or kb|g.595.peg.3393 or kb|g.595.peg.5547 or kb|g.595.peg.6375 or kb|g.595.peg.1898 or kb|g.595.peg.2334 or kb|g.595.peg.3516 or kb|g.595.peg.2526 or kb|g.595.peg.3700 or kb|g.595.peg.3667 or kb|g.595.peg.1965 or kb|g.595.peg.55 or kb|g.595.peg.1888 or kb|g.595.peg.514 or kb|g.595.peg.3447 or kb|g.595.peg.2494 or kb|g.595.peg.232 or kb|g.595.peg.853 or kb|g.595.peg.1558 or kb|g.595.peg.3737 or kb|g.595.peg.1313 or kb|g.595.peg.215 or kb|g.595.peg.5763 or kb|g.595.peg.1967 or kb|g.595.peg.2254 or kb|g.595.peg.79 or kb|g.595.peg.371 or kb|g.595.peg.1048 or kb|g.595.peg.6168 or kb|g.595.peg.5959 or kb|g.595.peg.2446 or kb|g.595.peg.1535 or kb|g.595.peg.4211 or kb|g.595.peg.4121)) or ((kb|g.595.peg.2526 or kb|g.595.peg.3700 or kb|g.595.peg.3667 or kb|g.595.peg.1965 or kb|g.595.peg.3516 or kb|g.595.peg.853 or kb|g.595.peg.3447 or kb|g.595.peg.2494 or kb|g.595.peg.232 or kb|g.595.peg.514 or kb|g.595.peg.1888 or kb|g.595.peg.55 or kb|g.595.peg.2254 or kb|g.595.peg.5763 or kb|g.595.peg.215 or kb|g.595.peg.1967 or kb|g.595.peg.3737 or kb|g.595.peg.1313 or kb|g.595.peg.1558 or kb|g.595.peg.1535 or kb|g.595.peg.4211 or kb|g.595.peg.4121 or kb|g.595.peg.1048 or kb|g.595.peg.371 or kb|g.595.peg.6168 or kb|g.595.peg.5959 or kb|g.595.peg.2446 or kb|g.595.peg.79 or kb|g.595.peg.2837 or kb|g.595.peg.924 or kb|g.595.peg.188 or kb|g.595.peg.2742 or kb|g.595.peg.1552 or kb|g.595.peg.4142 or kb|g.595.peg.2911 or kb|g.595.peg.1255 or kb|g.595.peg.1457 or kb|g.595.peg.1898 or kb|g.595.peg.2334 or kb|g.595.peg.6375 or kb|g.595.peg.5547 or kb|g.595.peg.3393))

28. Urea amidohydrolase, EC 3.5.1.5
   H2O + 2 H+ + Urea → CO2 + 2 NH3  (cytosol_0)
   Genes: ((kb|g.595.peg.237 or kb|g.595.peg.163) and (kb|g.595.peg.542) and (kb|g.595.peg.663)) or ((kb|g.595.peg.871) and (kb|g.595.peg.799) and (kb|g.595.peg.844) and (kb|g.595.peg.561))

29. ATP dAMP phosphotransferase, EC 2.7.4.11, 2.7.4.3
   ATP + H+ + dAMP ⇌ ADP + dADP  (cytosol_0)
   Genes: kb|g.595.peg.3897 or kb|g.595.peg.3650

30. ATP dADP phosphotransferase, EC 2.7.4.6
   ATP + dADP ⇌ ADP + dATP  (cytosol_0)
   Genes: kb|g.595.peg.6150

31. IMP:NAD+ oxidoreductase, EC 1.1.1.205
   H2O + NAD + IMP ⇌ NADH + H+ + XMP  (cytosol_0)
   Genes: kb|g.595.peg.1389 or kb|g.595.peg.5301

32. Xanthosine-5'-phosphate:L-glutamine amido-ligase (AMP-forming), EC 6.3.5.2
   H2O + ATP + L-Glutamine + XMP → PPi + AMP + L-Glutamate + 3 H+ + GMP  (cytosol_0)
   Genes: kb|g.595.peg.6171

33. ATP:adenosine 5'-phosphotransferase, EC 2.7.1.20, 2.7.1.74
   ATP + Adenosine ⇌ ADP + AMP + H+  (cytosol_0)
   Genes: kb|g.595.peg.3950

34. 5-Hydroxyisourate amidohydrolase, EC 3.5.2.17
   H2O + 5-Hydroxyisourate → H+ + 5-Hydroxy-2-oxo-4-ureido-2,5-dihydro-1H-imidazole-5-carboxylate  (cytosol_0)
   Genes: kb|g.595.peg.3335 or kb|g.595.peg.2001 or kb|g.595.peg.2032

35. rxn04457
   5-Hydroxy-2-oxo-4-ureido-2,5-dihydro-1H-imidazole-5-carboxylate → CO2 + (R)-Allantoin  (cytosol_0)
   Genes: unknown gene

36. Guanine aminohydrolase, EC 3.5.4.3
   H2O + H+ + Guanine → NH3 + XAN  (cytosol_0)
   Genes: ((kb|g.595.peg.5908)) or ((kb|g.595.peg.6197))

37. XMP:pyrophosphate phosphoribosyltransferase, EC 2.4.2.22, 2.4.2.8
   PRPP + XAN → PPi + H+ + XMP  (cytosol_0)
   Genes: kb|g.595.peg.5609

38. Deoxyadenosine aminohydrolase, EC 3.5.4.4
   H2O + H+ + Deoxyadenosine → NH3 + Deoxyinosine  (cytosol_0)
   Genes: kb|g.595.peg.6197

39. Adenosine aminohydrolase, EC 3.5.4.4
   H2O + H+ + Adenosine → NH3 + Inosine  (cytosol_0)
   Genes: kb|g.595.peg.6197

40. 2 Deoxyadenosine 5 triphosphate oxydized thioredoxin 2 oxidoreductase, EC 1.17.4.2
   ATP + trdrd → trdox + dATP + H2O  (cytosol_0)
   Genes: unknown gene

41. 2 Deoxyguanosine 5 triphosphate oxydized thioredoxin 2 oxidoreductase, EC 1.17.4.2
   trdrd + GTP → H2O + dGTP + trdox  (cytosol_0)
   Genes: unknown gene

Subsystem: Purine metabolism